AGORA2 Actinomyces georgiae DSM 6843: Glycine, serine, alanine, and threonine metabolism
Organism: Actinomyces georgiae DSM 6843
13 reactions and 12 genes.

reaction | equation | compartment | EC | gene rule | PMID
ASPKi: aspartate kinase, irreversible | L-aspartate + ATP -> 4-Phospho-L-aspartate + ADP | cytosol | - | g.207006.CDS.501 | -
ASAD: aspartate-semialdehyde dehydrogenase | L-Aspartate 4-semialdehyde + Nicotinamide adenine dinucleotide phosphate + hydrogenphosphate <-> 4-Phospho-L-aspartate + proton + Nicotinamide adenine dinucleotide phosphate - reduced | cytosol | 1.2.1.11 | g.207006.CDS.603 or g.207006.CDS.603 | -
CHOLD: choline dehydrogenase | Choline + Nicotinamide adenine dinucleotide -> betaine aldehyde + proton + Nicotinamide adenine dinucleotide - reduced | cytosol | 1.1.1.-, 1.1.1.1 | g.207006.CDS.522 | -
GCCc: glycine-cleavage complex | Dihydrolipolprotein + Nicotinamide adenine dinucleotide -> proton + Lipoylprotein + Nicotinamide adenine dinucleotide - reduced | cytosol | 1.8.1.4 | g.207006.CDS.945 | -
HSDx: homoserine dehydrogenase (NADH) | L-homoserine + Nicotinamide adenine dinucleotide <-> L-Aspartate 4-semialdehyde + proton + Nicotinamide adenine dinucleotide - reduced | cytosol | 1.1.1.3 | g.207006.CDS.35 or g.207006.CDS.35 | -
HSDy: homoserine dehydrogenase (NADPH) | L-homoserine + Nicotinamide adenine dinucleotide phosphate <-> L-Aspartate 4-semialdehyde + proton + Nicotinamide adenine dinucleotide phosphate - reduced | cytosol | 1.1.1.3 | g.207006.CDS.35 or g.207006.CDS.35 | -
HSK: homoserine kinase | ATP + L-homoserine -> ADP + proton + O-phosphonato-L-homoserine(2-) | cytosol | 2.7.1.39 | g.207006.CDS.30 | -
THRS: Threonine Synthase | Water + O-phosphonato-L-homoserine(2-) -> hydrogenphosphate + L-threonine | cytosol | 4.2.3.1 | g.207006.CDS.1416 | -
THRD_L: L-Threonine Deaminase | L-threonine -> 2-Oxobutanoate + Ammonium | cytosol | 4.3.1.19 | g.207006.CDS.800 | -
PGCDr: 3-Phospho-D-glycerateNAD+ 2-oxidoreductase | 3-Phospho-D-glycerate + Nicotinamide adenine dinucleotide <-> 3-phosphonatooxypyruvate(3-) + proton + Nicotinamide adenine dinucleotide - reduced | cytosol | 1.1.1.95 | g.207006.CDS.1240 | -
PSERT: Phosphoserine Transaminase | 3-phosphonatooxypyruvate(3-) + L-glutamate -> 2-Oxoglutarate + O-Phospho-L-serine | cytosol | 2.6.1.52 | g.207006.CDS.315 | -
PSP_L: Phosphoserine Phosphatase (L-Serine) | Water + O-Phospho-L-serine -> hydrogenphosphate + L-serine | cytosol | 3.1.3.3 | g.207006.CDS.1994 | -
GHMT2r: Glycine Hydroxymethyltransferase, Reversible | L-serine + 5,6,7,8-Tetrahydrofolate <-> Glycine + Water + 5,10-Methylenetetrahydrofolate | cytosol | 2.1.2.1 | g.207006.CDS.1410 | -